Pathway: Pantothenate and CoA biosynthesis - Methylophaga thalassica
KEGG pathway mtha00770
Organism: Methylophaga thalassica (Prokaryotes > Bacteria > other Gammaproteobacteria > Methylophaga)
Projected from a reference pathway through KEGG orthologs, so not all of it need apply to this organism.
Class: Metabolism > Metabolism of cofactors and vitamins

Coenzyme A biosynthesis, pantothenate => CoA (module M00120, complete in this genome)
1. Pantothenate => D-4'-Phosphopantothenate. ATP + Pantothenate <=> ADP + D-4'-Phosphopantothenate (R03018, EC 2.7.1.33). Catalysed by type III pantothenate kinase: VSX76_06335.
2. D-4'-Phosphopantothenate => (R)-4'-Phosphopantothenoyl-L-cysteine. CTP + D-4'-Phosphopantothenate + L-Cysteine <=> CMP + Diphosphate + (R)-4'-Phosphopantothenoyl-L-cysteine (R04231, EC 6.3.2.5). Catalysed by phosphopantothenoylcysteine decarboxylase / phosphopantothenate---cysteine ligase: coaBC (VSX76_04350).
3. (R)-4'-Phosphopantothenoyl-L-cysteine => Pantetheine 4'-phosphate. (R)-4'-Phosphopantothenoyl-L-cysteine <=> Pantetheine 4'-phosphate + CO2 (R03269, EC 4.1.1.36). Catalysed by phosphopantothenoylcysteine decarboxylase / phosphopantothenate---cysteine ligase: coaBC.
4. Pantetheine 4'-phosphate <=> Dephospho-CoA. ATP + Pantetheine 4'-phosphate <=> Diphosphate + Dephospho-CoA (R03035, EC 2.7.7.3). Catalysed by pantetheine-phosphate adenylyltransferase: coaD (VSX76_06415).
5. Dephospho-CoA => CoA. ATP + Dephospho-CoA <=> ADP + CoA (R00130, EC 2.7.1.24). Catalysed by dephospho-CoA kinase: coaE (VSX76_04065).

Pantothenate biosynthesis, valine/L-aspartate => pantothenate (module M00119, partly present)
1. L-Valine <=> 3-Methyl-2-oxobutanoic acid. L-Valine + 2-Oxoglutarate <=> 3-Methyl-2-oxobutanoic acid + L-Glutamate (R01214, EC 2.6.1.42). Catalysed by branched-chain amino acid aminotransferase: VSX76_15785.
2. 3-Methyl-2-oxobutanoic acid => 2-Dehydropantoate. 5,10-Methylenetetrahydrofolate + 3-Methyl-2-oxobutanoic acid + H2O <=> Tetrahydrofolate + 2-Dehydropantoate (R01226, EC 2.1.2.11). Catalysed by 3-methyl-2-oxobutanoate hydroxymethyltransferase: panB (VSX76_11835).
3. 2-Dehydropantoate <=> (R)-Pantoate. Reaction R02472. No gene is listed for this step.
4. New starting compound: L-Aspartate => beta-Alanine. L-Aspartate <=> beta-Alanine + CO2 (R00489, EC 4.1.1.11). Catalysed by aspartate 1-decarboxylase: panD (VSX76_11825).
5. (R)-Pantoate + beta-Alanine => Pantothenate. ATP + (R)-Pantoate + beta-Alanine <=> AMP + Diphosphate + Pantothenate (R02473, EC 6.3.2.1). Catalysed by pantoate--beta-alanine ligase: panC (VSX76_11830).

Further reactions
CoA + Apo-[acyl-carrier protein] => Acyl-carrier protein + Adenosine 3',5'-bisphosphate. CoA + Apo-[acyl-carrier protein] <=> Adenosine 3',5'-bisphosphate + Acyl-carrier protein (R01625, EC 2.7.8.7). Catalysed by holo-[acyl-carrier protein] synthase: acpS (VSX76_06945).
Pyruvate => (S)-2-Acetolactate. (S)-2-Acetolactate + CO2 <=> 2 Pyruvate (R00226, EC 2.2.1.6). Catalysed by acetolactate synthase I/II/III large subunit: VSX76_03160, VSX76_04495, VSX76_09640, VSX76_13020; acetolactate synthase I/III small subunit: ilvN (VSX76_09645).
(S)-2-Acetolactate => (R)-2,3-Dihydroxy-3-methylbutanoate. (R)-2,3-Dihydroxy-3-methylbutanoate + NADP+ <=> (S)-2-Acetolactate + NADPH + H+ (R04439, EC 1.1.1.86). Catalysed by ketol-acid reductoisomerase: ilvC (VSX76_09650).
(R)-2,3-Dihydroxy-3-methylbutanoate => 3-Methyl-2-oxobutanoic acid. (R)-2,3-Dihydroxy-3-methylbutanoate <=> 3-Methyl-2-oxobutanoic acid + H2O (R04441, EC 4.2.1.9). Catalysed by dihydroxy-acid dehydratase: ilvD (VSX76_15900).
Pantetheine => Pantetheine 4'-phosphate. ATP + Pantetheine <=> ADP + Pantetheine 4'-phosphate (R02971, EC 2.7.1.33). Catalysed by type III pantothenate kinase: VSX76_06335.
N-((R)-Pantothenoyl)-L-cysteine => (R)-4'-Phosphopantothenoyl-L-cysteine. ATP + N-((R)-Pantothenoyl)-L-cysteine <=> ADP + (R)-4'-Phosphopantothenoyl-L-cysteine (R04391, EC 2.7.1.33). Catalysed by type III pantothenate kinase: VSX76_06335.

Modules complete in this genome
Valine/isoleucine biosynthesis, pyruvate => valine / 2-oxobutanoate => isoleucine (M00019)
Coenzyme A biosynthesis, pantothenate => CoA (M00120)
